Organism: Spirodela polyrhiza
Source: MapMan bin assignment (MapMan store resource 545)

Photoreceptor (1):
spipo4g0097900

Transcriptional regulator (3):
spipo8g0029700, spipo21g0004000, spipo3g0080800

Regulatory protein (1):
spipo1g0034600

MapMan bin: External stimuli response > light > UV-B light
Identifier: 26.1.3
Parent bin: External stimuli response > light
Child terms with annotated genes: External stimuli response > light > UV-B light > photoreceptor (UVR8) (1); External stimuli response > light > UV-B light > transcriptional regulator (HY5) (3); External stimuli response > light > UV-B light > regulatory protein (RUP) (1)
